1-deoxy-D-xylulose 5-phosphate biosynthesis in Eisenbergiella porci

Class: Metabolic intermediate biosynthesis. Proteins placed by automatic annotation (unreviewed entries).

Sub-pathway: 1-deoxy-D-xylulose 5-phosphate from D-glyceraldehyde 3-phosphate and pyruvate
Step 1 of 1: 1-deoxy-D-xylulose-5-phosphate synthase (EC 2.2.1.7). Genes: dxs (FYJ45_16755, A0A6N7W3P6)
  D-glyceraldehyde 3-phosphate + pyruvate + H(+) = 1-deoxy-D-xylulose 5-phosphate + CO2 [RHEA:12605]
